One subsystem of Path2Models BMID000000140865, a genome-scale metabolic model of Methanocaldococcus sp. (strain FS406-22): 8 reactions and 19 genes.
The model assigns no subsystems; reactions are grouped by the KEGG pathway of their KEGG reaction, so a group may be only a fragment of its pathway. Arrows are two-way because the pipeline did not curate directions.

- H(+) + CoA + (3S)-3-hydroxy-3-methylglutaryl-CoA(5-) <-> acetoacetyl-CoA(4-) + H2O + acetyl-CoA(4-) in the intracellular. acetyl-CoA:acetoacetyl-CoA C-acetyltransferase (thioester-hydrolysing, carboxymethyl-forming) (EC 2.3.3.10, 4.1.3.5), encoded by MFS40622_RS03700 [MFS40622_0742].
- CoA + acetoacetyl-CoA(4-) <-> 2 acetyl-CoA(4-) in the intracellular. Acetyl-CoA:acetyl-CoA C-acetyltransferase (EC 2.3.1.16, 2.3.1.9), encoded by MFS40622_RS03695 [MFS40622_0741].
- H(+) + CO(2) + reduced ferredoxin + acetyl-CoA(4-) <-> CoA + oxidized ferredoxin + pyruvate in the intracellular. pyruvate:ferredoxin 2-oxidoreductase (CoA-acetylating) (EC 1.2.7.-, 1.2.7.1), encoded by porC [MFS40622_0474] or porD [MFS40622_0475] or porA [MFS40622_0476] or porB [MFS40622_0477] or MFS40622_RS05235 [MFS40622_1048] or MetaCyc_GI4H_311_MONOMER or MetaCyc_GI4H_479_MONOMER or MetaCyc_GI4H_480_MONOMER.
- H(+) + 2 pyruvate <-> CO(2) + 2-acetyllactate in the intracellular. pyruvate:pyruvate acetaldehydetransferase (decarboxylating) (EC 2.2.1.6, 4.1.3.18), encoded by ilvN [MFS40622_0112] or MFS40622_RS01340 [MFS40622_0263] or MFS40622_RS07655 [MFS40622_1520] or MetaCyc_GI4H_114_MONOMER.
- (R)-malate(2-) + NAD(+) <-> NADH(2-) + CO(2) + pyruvate in the intracellular. (R)-Malate:NAD+ oxidoreductase (decarboxylating) (EC 1.1.1.83), encoded by MetaCyc_GI4H_1480_MONOMER.
- CoA + pyruvate <-> acetyl-CoA(4-) + formate in the intracellular. Acetyl-CoA:formate C-acetyltransferase (EC 1.97.1.4, 2.3.1.54), encoded by porC [MFS40622_0474] or porD [MFS40622_0475] or porA [MFS40622_0476] or porB [MFS40622_0477] or MFS40622_RS05235 [MFS40622_1048].
- succinate(2-) + Ubiquinone <-> Ubiquinol + fumarate(2-) in the intracellular. Succinate:ubiquinone oxidoreductase (EC 1.3.5.1), encoded by tfrB [MFS40622_0414] or tfrA [MFS40622_0946].
- 4 H(+) + H2O + trans-glutaconyl-CoA <-> 3 H(+) + 2-Hydroxyglutaryl-CoA in the intracellular. R03937 (EC 4.2.1.-), encoded by MetaCyc_GI4H_131_MONOMER or MetaCyc_GI4H_219_MONOMER.

Genes: porC, porD, porA, porB, MFS40622_RS05235, MetaCyc_GI4H_311_MONOMER, MetaCyc_GI4H_479_MONOMER, MetaCyc_GI4H_480_MONOMER, MFS40622_RS03695, MFS40622_RS03700, ilvN, MFS40622_RS01340, MFS40622_RS07655, MetaCyc_GI4H_114_MONOMER, tfrB, tfrA, MetaCyc_GI4H_131_MONOMER, MetaCyc_GI4H_219_MONOMER, MetaCyc_GI4H_1480_MONOMER

Subsystem: Butanoate metabolism